Menaquinone biosynthesis in Bombyx mandarina

Class: Quinol/quinone metabolism. Proteins placed by automatic annotation (unreviewed entries).

Other members. Genes: LOC114242301 (A0A6J2JJK8)
